Organism: Glycine max
Source: MapMan bin assignment (MapMan store resource 533)

Genes assigned to this bin (3):
- glyma.07g235000
- LOC100786918 (molybdopterin synthase catalytic subunit)
- LOC100793056 (molybdopterin synthase catalytic subunit)

MapMan bin: Coenzyme metabolism > molybdenum cofactor biosynthesis > molybdopterin biosynthesis > molybdopterin synthase complex > catalytic component CNX6
Identifier: 7.1.2.2.1
Parent bin: Coenzyme metabolism > molybdenum cofactor biosynthesis > molybdopterin biosynthesis > molybdopterin synthase complex
